Pathway: Phenylalanine, tyrosine and tryptophan biosynthesis - Deinococcus psychrotolerans
KEGG pathway dph00400
Organism: Deinococcus psychrotolerans (Prokaryotes > Bacteria > Deinococcota > Deinococcus)
The steps and any description are KEGG's general ones. This genome's genes are matched to them by orthology.
Class: Metabolism > Amino acid metabolism

## Shikimate pathway, phosphoenolpyruvate + erythrose-4P => chorismate (module M00022, complete in this genome)
Step 1: Phosphoenolpyruvate + D-Erythrose 4-phosphate => 2-Dehydro-3-deoxy-D-arabino-heptonate 7-phosphate. Phosphoenolpyruvate + D-Erythrose 4-phosphate + H2O <=> 2-Dehydro-3-deoxy-D-arabino-heptonate 7-phosphate + Orthophosphate (R01826, EC 2.5.1.54). Catalysed by 3-deoxy-7-phosphoheptulonate synthase: EHF33_03945, EHF33_05980; 3-deoxy-7-phosphoheptulonate synthase / chorismate mutase: aroF (EHF33_00480).
Step 2: 2-Dehydro-3-deoxy-D-arabino-heptonate 7-phosphate => 3-Dehydroquinate. 2-Dehydro-3-deoxy-D-arabino-heptonate 7-phosphate <=> 3-Dehydroquinate + Orthophosphate (R03083, EC 4.2.3.4). Catalysed by 3-dehydroquinate synthase: aroB (EHF33_08160).
Step 3: 3-Dehydroquinate <=> 3-Dehydroshikimate. 3-Dehydroquinate <=> 3-Dehydroshikimate + H2O (R03084, EC 4.2.1.10). Catalysed by 3-dehydroquinate dehydratase II: aroQ (EHF33_08165).
Step 4: 3-Dehydroshikimate <=> Shikimate. Shikimate + NADP+ <=> 3-Dehydroshikimate + NADPH + H+ (R02413, EC 1.1.1.25). Catalysed by shikimate dehydrogenase: EHF33_03435.
Step 5: Shikimate => Shikimate 3-phosphate. ATP + Shikimate <=> ADP + Shikimate 3-phosphate (R02412, EC 2.7.1.71). Catalysed by shikimate kinase: EHF33_08155.
Step 6: Shikimate 3-phosphate <=> 5-O-(1-Carboxyvinyl)-3-phosphoshikimate. Phosphoenolpyruvate + Shikimate 3-phosphate <=> Orthophosphate + 5-O-(1-Carboxyvinyl)-3-phosphoshikimate (R03460, EC 2.5.1.19). Catalysed by 3-phosphoshikimate 1-carboxyvinyltransferase: aroA (EHF33_07275).
Step 7: 5-O-(1-Carboxyvinyl)-3-phosphoshikimate => Chorismate. 5-O-(1-Carboxyvinyl)-3-phosphoshikimate <=> Chorismate + Orthophosphate (R01714, EC 4.2.3.5). Catalysed by chorismate synthase: EHF33_08150, EHF33_17660.

## Tryptophan biosynthesis, chorismate => tryptophan (module M00023, complete in this genome)
Step 1: Chorismate => Anthranilate. Chorismate + Ammonia <=> Anthranilate + Pyruvate + H2O (R00985, EC 4.1.3.27). Catalysed by anthranilate synthase component I: trpE (EHF33_05235); anthranilate synthase component II: EHF33_05220. Alternatively: Chorismate + L-Glutamine <=> Anthranilate + Pyruvate + L-Glutamate (R00986, EC 4.1.3.27). Catalysed by anthranilate synthase component I: trpE; anthranilate synthase component II: EHF33_05220.
Step 2: Anthranilate <=> N-(5-Phospho-D-ribosyl)anthranilate. N-(5-Phospho-D-ribosyl)anthranilate + Diphosphate <=> Anthranilate + 5-Phospho-alpha-D-ribose 1-diphosphate (R01073, EC 2.4.2.18). Catalysed by anthranilate phosphoribosyltransferase: trpD (EHF33_05215).
Step 3: N-(5-Phospho-D-ribosyl)anthranilate <=> 1-(2-Carboxyphenylamino)-1-deoxy-D-ribulose 5-phosphate (R03509, EC 5.3.1.24). Catalysed by phosphoribosylanthranilate isomerase: EHF33_10290.
Step 4: 1-(2-Carboxyphenylamino)-1-deoxy-D-ribulose 5-phosphate <=> Indoleglycerol phosphate. 1-(2-Carboxyphenylamino)-1-deoxy-D-ribulose 5-phosphate <=> Indoleglycerol phosphate + CO2 + H2O (R03508, EC 4.1.1.48). Catalysed by indole-3-glycerol phosphate synthase: trpC (EHF33_05750).
Step 5: Indoleglycerol phosphate <=> L-Tryptophan. L-Serine + Indoleglycerol phosphate <=> L-Tryptophan + D-Glyceraldehyde 3-phosphate + H2O (R02722, EC 4.2.1.20). Catalysed by tryptophan synthase alpha chain: EHF33_02790; tryptophan synthase beta chain: trpB (EHF33_02795).

## Further reactions
  Chorismate <=> Prephenate (R01715, EC 5.4.99.5). Catalysed by 3-deoxy-7-phosphoheptulonate synthase / chorismate mutase: aroF.
  Prephenate => Phenylpyruvate. Prephenate <=> Phenylpyruvate + H2O + CO2 (R01373, EC 4.2.1.51). Catalysed by prephenate dehydratase: EHF33_08410.
  Phenylpyruvate <=> L-Phenylalanine. L-Phenylalanine + 2-Oxoglutarate <=> Phenylpyruvate + L-Glutamate (R00694, EC 2.6.1.1, 2.6.1.9). Catalysed by aspartate aminotransferase: EHF33_04780; histidinol-phosphate aminotransferase: EHF33_11445, EHF33_19225.
  Prephenate <=> 3-(4-Hydroxyphenyl)pyruvate. Prephenate + NAD+ <=> 3-(4-Hydroxyphenyl)pyruvate + CO2 + NADH + H+ (R01728, EC 1.3.1.12). Catalysed by prephenate dehydrogenase: EHF33_00790.
  3-(4-Hydroxyphenyl)pyruvate <=> L-Tyrosine. L-Tyrosine + 2-Oxoglutarate <=> 3-(4-Hydroxyphenyl)pyruvate + L-Glutamate (R00734, EC 2.6.1.1, 2.6.1.9). Catalysed by aspartate aminotransferase: EHF33_04780; histidinol-phosphate aminotransferase: EHF33_11445, EHF33_19225.
  L-Arogenate => L-Phenylalanine. L-Arogenate <=> L-Phenylalanine + H2O + CO2 (R00691, EC 4.2.1.51). Catalysed by prephenate dehydratase: EHF33_08410.
  Indoleglycerol phosphate <=> Indole. Indoleglycerol phosphate <=> Indole + D-Glyceraldehyde 3-phosphate (R02340, EC 4.2.1.20). Catalysed by tryptophan synthase alpha chain: EHF33_02790; tryptophan synthase beta chain: trpB.
  Indole => L-Tryptophan. L-Serine + Indole <=> L-Tryptophan + H2O (R00674, EC 4.2.1.20). Catalysed by tryptophan synthase alpha chain: EHF33_02790; tryptophan synthase beta chain: trpB.

## Modules complete in this genome
  Shikimate pathway, phosphoenolpyruvate + erythrose-4P => chorismate (M00022)
  Tryptophan biosynthesis, chorismate => tryptophan (M00023)
